# Pantothenate and CoA biosynthesis - Camelina sativa (false flax)
KEGG pathway csat00770
Organism: Camelina sativa (false flax) (Eukaryotes > Plants > Eudicots > Mustard family)
Projected from a reference pathway through KEGG orthologs, so not all of it need apply to this organism.
Class: Metabolism > Metabolism of cofactors and vitamins

Pyrimidine degradation, uracil => beta-alanine, thymine => 3-aminoisobutanoate (module M00046, complete in this genome):
1. Uracil <=> 5,6-Dihydrouracil. 5,6-Dihydrouracil + NADP+ <=> Uracil + NADPH + H+ (R00978, EC 1.3.1.2). Catalysed by dihydropyrimidine dehydrogenase (NADP+): 104746129, 104765626, 104782634.
2. 5,6-Dihydrouracil => 3-Ureidopropionate. 5,6-Dihydrouracil + H2O <=> 3-Ureidopropionate (R02269, EC 3.5.2.2). Catalysed by dihydropyrimidinase: 104705491, 104735233, 104769457.
3. 3-Ureidopropionate => beta-Alanine. 3-Ureidopropionate + H2O <=> beta-Alanine + CO2 + Ammonia (R00905, EC 3.5.1.6). Catalysed by beta-ureidopropionase: 104727068, 104742408, 104762594.
4. New starting compound: Thymine => (R)-5,6-Dihydrothymine. (R)-5,6-Dihydrothymine + NADP+ <=> Thymine + NADPH + H+ (R01415, EC 1.3.1.2). Catalysed by dihydropyrimidine dehydrogenase (NADP+): 104746129, 104765626, 104782634.
5. (R)-5,6-Dihydrothymine => (R)-3-Ureidoisobutyrate. (R)-5,6-Dihydrothymine + H2O <=> (R)-3-Ureidoisobutyrate (R03055, EC 3.5.2.2). Catalysed by dihydropyrimidinase: 104705491, 104735233, 104769457.
6. (R)-3-Ureidoisobutyrate => (R)-3-Amino-2-methylpropanoate. (R)-3-Ureidoisobutyrate + H2O <=> (R)-3-Amino-2-methylpropanoate + CO2 + Ammonia (R04666, EC 3.5.1.6). Catalysed by beta-ureidopropionase: 104727068, 104742408, 104762594.

Coenzyme A biosynthesis, pantothenate => CoA (module M00120, complete in this genome):
1. Pantothenate => D-4'-Phosphopantothenate. Reaction R03018. No gene is listed for this step.
2. D-4'-Phosphopantothenate => (R)-4'-Phosphopantothenoyl-L-cysteine. ATP + D-4'-Phosphopantothenate + L-Cysteine <=> AMP + Diphosphate + (R)-4'-Phosphopantothenoyl-L-cysteine (R04230, EC 6.3.2.51). Catalysed by phosphopantothenate---cysteine ligase (ATP): 104739885, 104771278.
3. (R)-4'-Phosphopantothenoyl-L-cysteine => Pantetheine 4'-phosphate. (R)-4'-Phosphopantothenoyl-L-cysteine <=> Pantetheine 4'-phosphate + CO2 (R03269, EC 4.1.1.36). Catalysed by phosphopantothenoylcysteine decarboxylase: 104742381, 104746161, 104758157, 104759787, 104777779, 104782915, 109131053.
4. Pantetheine 4'-phosphate <=> Dephospho-CoA. ATP + Pantetheine 4'-phosphate <=> Diphosphate + Dephospho-CoA (R03035, EC 2.7.7.3). Catalysed by pantetheine-phosphate adenylyltransferase: 104710319, 104768208.
5. Dephospho-CoA => CoA. Reaction R00130. No gene is listed for this step.

Pantothenate biosynthesis, 2-oxoisovalerate/spermine => pantothenate (module M00913, partly present):
1. 3-Methyl-2-oxobutanoic acid => 2-Dehydropantoate. 5,10-Methylenetetrahydrofolate + 3-Methyl-2-oxobutanoic acid + H2O <=> Tetrahydrofolate + 2-Dehydropantoate (R01226, EC 2.1.2.11). Catalysed by 3-methyl-2-oxobutanoate hydroxymethyltransferase: 104699743, 104783187, 104784704, 104788447.
2. 2-Dehydropantoate <=> (R)-Pantoate. Reaction R02472. No gene is listed for this step.
3. New starting compound: Spermine => 3-Aminopropanal. Spermine + Oxygen + H2O <=> Spermidine + 3-Aminopropanal + Hydrogen peroxide (R09076, EC 1.5.3.17). Catalysed by polyamine oxidase: 104699419, 104701179, 104750367, 104781816, 104782814, 104785057, PAO4 (104787599), 104788143, 104792182.
4. 3-Aminopropanal => beta-Alanine. 3-Aminopropanal + NAD+ + H2O <=> beta-Alanine + NADH + H+ (R00904, EC 1.2.1.3). Catalysed by aldehyde dehydrogenase (NAD+): 104711276, 104716502, 104716719, 104721144, 104721379, 104721380, 104729556, 104729807, 104741078, 104742162, 104756741, 104756743, 104757945, 104776500, 104777561, 104780612, 104791009.
5. (R)-Pantoate + beta-Alanine => Pantothenate. ATP + (R)-Pantoate + beta-Alanine <=> AMP + Diphosphate + Pantothenate (R02473, EC 6.3.2.1). Catalysed by pantoate--beta-alanine ligase: 104723123, 104725367, 104760864.

Further reactions:
L-Valine <=> 3-Methyl-2-oxobutanoic acid. L-Valine + 2-Oxoglutarate <=> 3-Methyl-2-oxobutanoic acid + L-Glutamate (R01214, EC 2.6.1.42). Catalysed by branched-chain amino acid aminotransferase: 104711489, 104727240, 104739613, 104739614, 104739616, 104742544, 104742545, 104744239, 104755218, 104755220, 104757397, 104757398, 104762765, 104768388, 104768401, 104777934, 104777936, 104780791, 104791194.
Pantetheine 4'-phosphate <=> Dephospho-CoA. Dephospho-CoA + H2O <=> Pantetheine 4'-phosphate + AMP (R03036, EC 3.6.1.9). Catalysed by ectonucleotide pyrophosphatase/phosphodiesterase family member 1/3: 104721900.
CoA + Apo-[acyl-carrier protein] => Acyl-carrier protein + Adenosine 3',5'-bisphosphate. CoA + Apo-[acyl-carrier protein] <=> Adenosine 3',5'-bisphosphate + Acyl-carrier protein (R01625, EC 2.7.8.-). Catalysed by 4'-phosphopantetheinyl transferase: 104710185, 104772972.
Pyruvate => (S)-2-Acetolactate. (S)-2-Acetolactate + CO2 <=> 2 Pyruvate (R00226, EC 2.2.1.6). Catalysed by acetolactate synthase I/II/III large subunit: 104711352, 104780671, 104791075; acetolactate synthase I/III small subunit: 104700286, 104705918, 104735655, 104746770, 104749691, 104769892, 104786433.
(S)-2-Acetolactate => (R)-2,3-Dihydroxy-3-methylbutanoate. (R)-2,3-Dihydroxy-3-methylbutanoate + NADP+ <=> (S)-2-Acetolactate + NADPH + H+ (R04439, EC 1.1.1.86). Catalysed by ketol-acid reductoisomerase: 104712541, 104781772, 104792144.
(R)-2,3-Dihydroxy-3-methylbutanoate => 3-Methyl-2-oxobutanoic acid. (R)-2,3-Dihydroxy-3-methylbutanoate <=> 3-Methyl-2-oxobutanoic acid + H2O (R04441, EC 4.2.1.9). Catalysed by dihydroxy-acid dehydratase: 104746960, 104766349, 104789324.

Modules complete in this genome:
Valine/isoleucine biosynthesis, pyruvate => valine / 2-oxobutanoate => isoleucine (M00019)
Pyrimidine degradation, uracil => beta-alanine, thymine => 3-aminoisobutanoate (M00046)
Coenzyme A biosynthesis, pantothenate => CoA (M00120)
